Naphthalene degradation - Weissella koreensis
KEGG pathway wko00626
Organism: Weissella koreensis (Prokaryotes > Bacteria > Bacilli > Weissella)
Derived from the reference map by orthology, which does not show that the pathway is active here.
Class: Metabolism > Xenobiotics biodegradation and metabolism

[Reactions]
* 1-Hydroxymethylnaphthalene => 1-Naphthaldehyde. 1-Hydroxymethylnaphthalene + NAD+ <=> 1-Naphthaldehyde + NADH + H+ (R06917, EC 1.1.1.1). Catalysed by acetaldehyde dehydrogenase / alcohol dehydrogenase: WKK_04280; alcohol dehydrogenase, propanol-preferring: WKK_02580.
* (2-Naphthyl)methanol => 2-Naphthaldehyde. (2-Naphthyl)methanol + NAD+ <=> 2-Naphthaldehyde + NADH + H+ (R06927, EC 1.1.1.1). Catalysed by acetaldehyde dehydrogenase / alcohol dehydrogenase: WKK_04280; alcohol dehydrogenase, propanol-preferring: WKK_02580.
